Pathway: DNA replication - Anoxybacillus sp. PDR2
KEGG pathway and03030
Organism: Anoxybacillus sp. PDR2 (Prokaryotes > Bacteria > Bacilli > Anoxybacillus)
Derived from the reference map by orthology, which does not show that the pathway is active here.
Class: Genetic Information Processing > Replication and repair

## Genes
  GRQ40_10510: 3'-5' exonuclease [K02342; EC 2.7.7.7]
  dnaE (GRQ40_14565): DNA polymerase III subunit alpha [K02337; EC 2.7.7.7]
  GRQ40_06870: PolC-type DNA polymerase III [K03763; EC 2.7.7.7]
  dnaX (GRQ40_00140): DNA polymerase III subunit gamma/tau [K02343; EC 2.7.7.7]
  holB (GRQ40_00215): DNA polymerase III subunit delta' [K02341; EC 2.7.7.7]
  holA (GRQ40_13345): DNA polymerase III subunit delta [K02340; EC 2.7.7.7]
  dnaN (GRQ40_00010): DNA polymerase III subunit beta [K02338; EC 2.7.7.7]
  dnaB (GRQ40_18135): replicative DNA helicase [K02314; EC 5.6.2.3]
  GRQ40_13190: DNA primase [K02316; EC 2.7.7.101]
  ssb (GRQ40_17255): single-stranded DNA-binding protein [K03111]
  ssb (GRQ40_18160): single-stranded DNA-binding protein [K03111]
  GRQ40_07460: reverse transcriptase-like protein [K03469; EC 3.1.26.4]
  GRQ40_07465: reverse transcriptase-like protein [K03469; EC 3.1.26.4]
  GRQ40_06595: ribonuclease HII [K03470; EC 3.1.26.4]
  GRQ40_14340: ribonuclease HIII [K03471; EC 3.1.26.4]
  polA (GRQ40_14480): DNA polymerase I [K02335; EC 2.7.7.7]
  ligA (GRQ40_01965): NAD-dependent DNA ligase LigA [K01972; EC 6.5.1.2]
